One subsystem of phaeogem Pelvetia canaliculata, a genome-scale metabolic model of Pelvetia canaliculata: 3 reactions and 18 genes.

1. 3-Hydroxy-L-tyrosine carboxy-lyase
   H+ + L-dopa → dopamine + CO2  (cytosol)
   Genes: (P_canaliculata_contig116582_2147_1 and P_canaliculata_contig106187_826_1 and P_canaliculata_contig2474_11786_1 and P_canaliculata_contig16004_7454_1) or (P_canaliculata_contig1933_9713_1 and P_canaliculata_contig1933_9714_1) or (P_canaliculata_contig4736_17284_1) or (P_canaliculata_contig2284_11125_1) or (P_canaliculata_contig16004_7454_1) or (P_canaliculata_contig139_5003_1) or (P_canaliculata_contig169676_8475_1 and P_canaliculata_contig1_9_1) or (P_canaliculata_contig2474_11786_1) or (P_canaliculata_contig135308_4530_1)

2. S-Adenosyl-L-methionine:catechol O-methyltransferase
   S-adenosyl-L-methionine + dopamine → H+ + S-adenosyl-L-homocysteine + 3-methoxytyramine  (cytosol)
   Genes: (P_canaliculata_contig7143_20674_1 and P_canaliculata_contig13934_5056_1 and P_canaliculata_contig3462_14642_1) or (P_canaliculata_contig3462_14642_1) or (P_canaliculata_contig13934_5056_1) or (P_canaliculata_contig7143_20674_1) or (P_canaliculata_contig47495_17300_1 and P_canaliculata_contig22764_11096_1) or (P_canaliculata_contig50_17702_1)

3. R08831
   3-methoxytyramine + betalamate → H+ + betaxanthin + H2O  (cytosol)

Subsystem: betaxanthin biosynthesis